alpha-Linolenic acid metabolism - Bradyrhizobium quebecense
KEGG pathway bqb00592
Organism: Bradyrhizobium quebecense (Prokaryotes > Bacteria > Alphaproteobacteria > Bradyrhizobium)
Projected from a reference pathway through KEGG orthologs, so not all of it need apply to this organism.
Class: Metabolism > Lipid metabolism

## Reactions
* 3-Oxo-OPC8-CoA => OPC6-CoA. OPC6-CoA + Acetyl-CoA <=> CoA + 3-Oxo-OPC8-CoA (R07891, EC 2.3.1.16). Catalysed by acetyl-CoA acyltransferase: J4P68_0011040, J4P68_0022325, J4P68_0026905.
* 3-Oxo-OPC6-CoA => OPC4-CoA. OPC4-CoA + Acetyl-CoA <=> CoA + 3-Oxo-OPC6-CoA (R07895, EC 2.3.1.16). Catalysed by acetyl-CoA acyltransferase: J4P68_0011040, J4P68_0022325, J4P68_0026905.
* 3-Oxo-OPC4-CoA => (+)-7-Isojasmonic acid CoA. (+)-7-Isojasmonic acid CoA + Acetyl-CoA <=> CoA + 3-Oxo-OPC4-CoA (R07899, EC 2.3.1.16). Catalysed by acetyl-CoA acyltransferase: J4P68_0011040, J4P68_0022325, J4P68_0026905.
